Organism: Saccharothrix variisporea. Proteins placed by automatic annotation (unreviewed entries).

Sub-pathway: heme O from protoheme
Step 1 of 1: heme o synthase (EC 2.5.1.141). Genes: ctaB (DFJ66_7231, A0A495XLX5)
  heme b + (2E,6E)-farnesyl diphosphate + H2O = Fe(II)-heme o + diphosphate [RHEA:28070]

Pathway: heme O biosynthesis (porphyrin-containing compound metabolism) in Saccharothrix variisporea.
